Dimethylallyl diphosphate biosynthesis in Otariodibacter oris

Class: Isoprenoid biosynthesis. Proteins placed by automatic annotation (unreviewed entries).

Sub-pathway: dimethylallyl diphosphate from (2E)-4-hydroxy-3-methylbutenyl diphosphate
Step 1 of 1: 4-hydroxy-3-methylbut-2-enyl diphosphate reductase (EC 1.17.7.4). Genes: ispH (DES31_1172, A0A420XGU1)
  isopentenyl diphosphate + 2 oxidized [2Fe-2S]-[ferredoxin] + H2O = (2E)-4-hydroxy-3-methylbut-2-enyl diphosphate + 2 reduced [2Fe-2S]-[ferredoxin] + 2 H(+) [RHEA:24488]
  dimethylallyl diphosphate + 2 oxidized [2Fe-2S]-[ferredoxin] + H2O = (2E)-4-hydroxy-3-methylbut-2-enyl diphosphate + 2 reduced [2Fe-2S]-[ferredoxin] + 2 H(+) [RHEA:24825]
